Pathway: Carbon fixation in photosynthetic organisms - Candidatus Mycobacterium wuenschmannii
KEGG pathway mwu00710
Organism: Candidatus Mycobacterium wuenschmannii (Prokaryotes > Bacteria > Actinomycetota > Mycobacterium)
The steps and any description are KEGG's general ones. This genome's genes are matched to them by orthology.
Class: Metabolism > Energy metabolism

[CAM (Crassulacean acid metabolism), dark (module M00168, complete in this genome)]
1. Phosphoenolpyruvate + CO2 => Oxaloacetate. Orthophosphate + Oxaloacetate <=> H2O + Phosphoenolpyruvate + CO2 (R00345, EC 4.1.1.31). Catalysed by phosphoenolpyruvate carboxylase: ppc (PT015_03895).
2. Oxaloacetate => (S)-Malate. (S)-Malate + NAD+ <=> Oxaloacetate + NADH + H+ (R00342, EC 1.1.1.37). Catalysed by malate dehydrogenase: PT015_10875.

[Reductive pentose phosphate cycle (Calvin cycle) (module M00165, partly present)]
1. CO2 + D-Ribulose 1,5-bisphosphate => 3-Phospho-D-glycerate. Reaction R00024. No gene is listed for this step.
2. 3-Phospho-D-glycerate => 3-Phospho-D-glyceroyl phosphate. ATP + 3-Phospho-D-glycerate <=> ADP + 3-Phospho-D-glyceroyl phosphate (R01512, EC 2.7.2.3). Catalysed by phosphoglycerate kinase: PT015_03870.
3. 3-Phospho-D-glyceroyl phosphate => D-Glyceraldehyde 3-phosphate. D-Glyceraldehyde 3-phosphate + Orthophosphate + NAD+ <=> 3-Phospho-D-glyceroyl phosphate + NADH + H+ (R01061, EC 1.2.1.12). Catalysed by glyceraldehyde 3-phosphate dehydrogenase (phosphorylating): gap (PT015_03865).
4. D-Glyceraldehyde 3-phosphate <=> Glycerone phosphate (R01015, EC 5.3.1.1). Catalysed by triosephosphate isomerase (TIM): tpiA (PT015_03875).
5. D-Glyceraldehyde 3-phosphate + Glycerone phosphate => D-Fructose 1,6-bisphosphate. D-Fructose 1,6-bisphosphate <=> Glycerone phosphate + D-Glyceraldehyde 3-phosphate (R01068, EC 4.1.2.13). Catalysed by fructose-bisphosphate aldolase, class I: PT015_00495; fructose-bisphosphate aldolase, class II: fbaA (PT015_20295).
6. D-Fructose 1,6-bisphosphate => D-Fructose 6-phosphate. D-Fructose 1,6-bisphosphate + H2O <=> D-Fructose 6-phosphate + Orthophosphate (R00762, EC 3.1.3.11). Catalysed by fructose-1,6-bisphosphatase II: glpX (PT015_11795).
7. D-Fructose 6-phosphate + D-Glyceraldehyde 3-phosphate <=> D-Erythrose 4-phosphate + D-Xylulose 5-phosphate (R01067, EC 2.2.1.1). Catalysed by transketolase: tkt (PT015_03935).
8. D-Erythrose 4-phosphate + Glycerone phosphate => Sedoheptulose 1,7-bisphosphate. Sedoheptulose 1,7-bisphosphate <=> Glycerone phosphate + D-Erythrose 4-phosphate (R01829, EC 4.1.2.13). Catalysed by fructose-bisphosphate aldolase, class I: PT015_00495; fructose-bisphosphate aldolase, class II: fbaA.
9. From the product of step 7: D-Erythrose 4-phosphate + D-Fructose 6-phosphate => Sedoheptulose 7-phosphate + D-Glyceraldehyde 3-phosphate. Sedoheptulose 7-phosphate + D-Glyceraldehyde 3-phosphate <=> D-Erythrose 4-phosphate + D-Fructose 6-phosphate (R08575, EC 2.2.1.2). Catalysed by transaldolase: tal (PT015_03930).
10. From the product of step 8: Sedoheptulose 1,7-bisphosphate => Sedoheptulose 7-phosphate. Reaction R01845. No gene is listed for this step.
11. Sedoheptulose 7-phosphate + D-Glyceraldehyde 3-phosphate <=> D-Ribose 5-phosphate + D-Xylulose 5-phosphate (R01641, EC 2.2.1.1). Catalysed by transketolase: tkt.
12. D-Ribose 5-phosphate <=> D-Ribulose 5-phosphate (R01056, EC 5.3.1.6). Catalysed by ribose 5-phosphate isomerase B: PT015_08750.
13. From the product of step 11: D-Xylulose 5-phosphate => D-Ribulose 5-phosphate. D-Ribulose 5-phosphate <=> D-Xylulose 5-phosphate (R01529, EC 5.1.3.1). Catalysed by ribulose-phosphate 3-epimerase: rpe (PT015_03735).
14. D-Ribulose 5-phosphate => D-Ribulose 1,5-bisphosphate. Reaction R01523. No gene is listed for this step.

[Further reactions]
Pyruvate => Phosphoenolpyruvate. ATP + Pyruvate + Orthophosphate <=> AMP + Phosphoenolpyruvate + Diphosphate (R00206, EC 2.7.9.1). Catalysed by pyruvate, orthophosphate dikinase: PT015_11595.

[Modules complete in this genome]
CAM (Crassulacean acid metabolism), dark (M00168)
